# RNA biosynthesis > RNA polymerase II-dependent transcription > transcription termination > R-loop removal > ribonuclease (RNH1)

Organism: Dioscorea dumetorum
Source: MapMan bin assignment (PLAZA 5.0)

Genes assigned to this bin (3):
- DDU473G0018
- DDU689G0252
- DDU104G0014

Identifier: 15.3.6.2.2
Parent bin: RNA biosynthesis > RNA polymerase II-dependent transcription > transcription termination > R-loop removal
